Pathway: Nucleocytoplasmic transport - Pyrus x bretschneideri (Chinese white pear)
KEGG pathway pxb03013
Organism: Pyrus x bretschneideri (Chinese white pear) (Eukaryotes > Plants > Eudicots > Rose family)
Derived from the reference map by orthology, which does not show that the pathway is active here.
Class: Genetic Information Processing > Translation

## Genes
  103966210: aladin [K14320]
  103965037: zinc finger CCCH domain-containing protein 16 [K14321]
  103939162: DEAD-box ATP-dependent RNA helicase 38 [K18655; EC 5.6.2.7]
  103968057: protein RAE1-like [K14298]
  103952586: protein RAE1-like [K14298]
  103952501: nuclear pore complex protein NUP96-like [K14297]
  103947933: nuclear pore complex protein NUP96-like [K14297]
  103962671: nuclear pore complex protein NUP98A isoform X1 [K14297]
  103967483: nuclear pore complex protein NUP96-like [K14297]
  103950738: nuclear pore complex protein NUP98A-like [K14297]
  103931454: nuclear pore complex protein NUP214 isoform X1 [K14317]
  103936699: nuclear pore complex protein NUP88 [K14318]
  103930802: RAN GTPase-activating protein 2-like [K14319]
  103946476: RAN GTPase-activating protein 1-like [K14319]
  103946483: RAN GTPase-activating protein 1-like [K14319]
  103954132: RAN GTPase-activating protein 2-like [K14319]
  103957242: RAN GTPase-activating protein 1-like [K14319]
  103957250: RAN GTPase-activating protein 1-like [K14319]
  103957267: RAN GTPase-activating protein 1-like [K14319]
  103958407: RAN GTPase-activating protein 2-like [K14319]
  103958446: RAN GTPase-activating protein 2-like [K14319]
  103943469: ubiquitin-conjugating enzyme E2 10-like isoform X2 [K10577]
  103961585: SUMO-conjugating enzyme SCE1-like [K10577]
  103957073: SUMO-conjugating enzyme SCE1 [K10577]
  103928874: ubiquitin-conjugating enzyme E2 10 [K10577]
  103943739: ubiquitin-conjugating enzyme E2 10 [K10577]
  103964376: ubiquitin-conjugating enzyme E2 10-like isoform X1 [K10577]
  103934808: nuclear pore complex protein NUP160-like [K14303]
  103951121: nuclear pore complex protein NUP160-like isoform X1 [K14303]
  103957089: nuclear pore complex protein NUP85 [K14304]
  103928462: protein transport protein SEC13 homolog B [K14004]
  103944828: protein transport protein SEC13 homolog B-like [K14004]
  103966624: protein transport protein SEC13 homolog B-like [K14004]
  103942791: protein SEC13 homolog [K14004]
  103929256: nuclear pore complex protein NUP107-like [K14301]
  103929247: nuclear pore complex protein NUP107-like [K14301]
  103966863: nuclear pore complex protein NUP107-like isoform X1 [K14301]
  103935445: nuclear pore complex protein NUP133 [K14300]
  103943769: protein SEH1 [K14299]
  103944108: nuclear pore complex protein NUP43 [K14305]
  103942640: nuclear pore complex protein Nup214-like [K14306]
  103962243: nuclear pore complex protein NUP62 [K14306]
  103965198: nuclear pore complex protein NUP58-like [K14307]
  103956014: nuclear pore complex protein NUP58-like [K14307]
  103929956: nuclear pore complex protein NUP54-like [K14308]
  103961479: nuclear pore complex protein NUP54-like [K14308]
  103936721: nuclear pore complex protein NUP205-like [K14310]
  103953955: nuclear pore complex protein NUP205-like [K14310]
  103938353: nucleoporin NUP188 homolog [K14311]
  103943081: LOW QUALITY PROTEIN: nuclear pore complex protein NUP155 [K14312]
  103953202: nuclear pore complex protein NUP93A-like [K14309]
  103966592: nuclear pore complex protein NUP35-like [K14313]
  103944830: nuclear pore complex protein NUP35 [K14313]
  103952408: uncharacterized protein LOC103952408 [K14315]
  103966075: uncharacterized protein LOC103966075 [K14315]
  103965794: nuclear pore complex protein GP210-like isoform X1 [K14314]
  103959726: nuclear pore complex protein GP210-like isoform X1 [K14314]
  103947784: transmembrane protein 33 homolog isoform X1 [K20724]
  103960291: transmembrane protein 33 homolog [K20724]
  103942741: nucleoporin POM33-like [K20724]
  103953298: nuclear-pore anchor [K09291]
  103958121: nuclear-pore anchor-like isoform X1 [K09291]
  103966473: uncharacterized protein LOC103966473 [K14295]
  103938173: uncharacterized protein LOC103938173 [K14295]
  103939411: importin subunit alpha-2-like [K15042]
  103934549: importin subunit alpha-9-like [K15042]
  103962299: importin subunit alpha-1b [K15042]
  103959339: importin subunit alpha-2-like [K15042]
  103930075: importin subunit alpha-4-like isoform X1 [K15042]
  103962329: importin subunit alpha-4-like isoform X1 [K15042]
  103948819: importin subunit alpha-9-like [K15042]
  103930583: importin subunit alpha-2-like [K15042]
  103940158: importin subunit beta-1-like [K14293]
  103935933: importin subunit beta-1-like isoform X1 [K14293]
  103943397: importin subunit beta-1 [K14293]
  103949271: importin subunit beta-1-like [K14293]
  103930166: importin subunit beta-1-like [K14293]
  103965122: importin subunit beta-1-like [K14293]
  103932585: transportin-1-like isoform X1 [K18752]
  103946608: transportin-1-like isoform X1 [K18752]
  103936986: transportin MOS14 isoform X3 [K15436]
  103958798: transportin MOS14 isoform X1 [K15436]
  103946301: importin-4-like [K20221]
  103938863: importin-4-like isoform X1 [K20221]
  103964628: importin-5-like [K20222]
  103964618: importin-5-like [K20222]
  103954091: importin-5-like [K20222]
  103963540: ran-binding protein 6-like [K20222]
  103965075: ran-binding protein 6-like [K20222]
  103932076: importin beta-like SAD2 [K20223]
  103946750: importin-9 isoform X1 [K20224]
  103965034: importin-11 isoform X1 [K25201]
  103950011: snurportin-1 [K13151]
  103943305: protein EXPORTIN 1A isoform X1 [K14290]
  103951515: protein EXPORTIN 1A-like isoform X1 [K14290]
  103929309: exportin-2-like [K18423]
  103964225: exportin-2 [K18423]
  103964279: exportin-T isoform X2 [K14288]
  103935682: exportin-4 [K25203]
  103934037: protein HASTY 1-like isoform X1 [K14289]
  103954462: protein HASTY 1-like isoform X1 [K14289]
  103931631: exportin-7-like isoform X1 [K18460]
  103967135: exportin-7-like [K18460]
  103957919: exportin-7-like isoform X1 [K18460]
  103927561: GTP-binding nuclear protein Ran1A-like [K07936]
  103927562: GTP-binding nuclear protein Ran-3-like [K07936]
  103927564: GTP-binding nuclear protein Ran1B-like [K07936]
  103942502: GTP-binding nuclear protein Ran [K07936]
  103937099: GTP-binding nuclear protein Ran-3-like [K07936]
  103937100: GTP-binding nuclear protein Ran1A-like [K07936]
  103939803: GTP-binding nuclear protein Ran-3 [K07936]
  103948886: elongation factor 1-alpha-like [K03231]
  103934310: elongation factor 1-alpha [K03231]
  103934314: elongation factor 1-alpha-like [K03231]
  103930645: elongation factor 1-alpha-like [K03231]
  103930641: elongation factor 1-alpha-like [K03231]
  103963471: elongation factor 1-alpha-like [K03231]
  103963480: elongation factor 1-alpha-like [K03231]
  103951850: uncharacterized protein LOC103951850 [K14291]
  103930869: nuclear cap-binding protein subunit 1-like [K12882]
  103946972: nuclear cap-binding protein subunit 1-like [K12882]
  103941983: nuclear cap-binding protein subunit 1-like [K12882]
  103941984: nuclear cap-binding protein subunit 1-like [K12882]
  103929547: nuclear cap-binding protein subunit 1-like [K12882]
  103947902: nuclear cap-binding protein subunit 2-like [K12883]
  103945448: nuclear cap-binding protein subunit 2-like [K12883]
  103963520: 60S ribosomal export protein NMD3-like [K07562]
  103965066: 60S ribosomal export protein NMD3-like [K07562]
  103953182: RNA-binding protein 8A-like [K12876]
  103940311: uncharacterized RNA-binding protein C23A1.09-like [K12876]
  103955892: uncharacterized RNA-binding protein C23A1.09-like [K12876]
  103963792: uncharacterized RNA-binding protein C23A1.09-like [K12876]
  103962251: protein mago nashi homolog [K12877]
  103963065: protein mago nashi homolog [K12877]
  103964999: DEAD-box ATP-dependent RNA helicase 2-like [K13025; EC 5.6.2.7]
  103943203: DEAD-box ATP-dependent RNA helicase 2 [K13025; EC 5.6.2.7]
  103959449: eukaryotic initiation factor 4A-3-like [K13025; EC 5.6.2.7]
  103934089: apoptotic chromatin condensation inducer in the nucleus [K12875]
  103964625: histone deacetylase complex subunit SAP18 [K14324]
  103951992: serine/arginine-rich splicing factor SR45-like isoform X1 [K14325]
  103936927: serine/arginine-rich splicing factor SR45 isoform X1 [K14325]
  103948395: THO complex subunit 4A-like [K12881]
  103944954: THO complex subunit 4A-like [K12881]
  103948973: THO complex subunit 4A-like [K12881]
  103927252: THO complex subunit 4D isoform X1 [K12881]
  103939112: THO complex subunit 4A-like [K12881]
  103961012: THO complex subunit 4D-like [K12881]
  103959071: regulator of nonsense transcripts 1 homolog [K14326; EC 5.6.2.5, 5.6.2.3]
  103961082: regulator of nonsense transcripts 1 homolog [K14326; EC 5.6.2.5, 5.6.2.3]
  103933278: regulator of nonsense transcripts 1 homolog isoform X1 [K14326; EC 5.6.2.5, 5.6.2.3]
  103966663: regulator of nonsense transcripts UPF2 [K14327]
  103952531: regulator of nonsense transcripts UPF3-like isoform X1 [K14328]
  103946373: regulator of nonsense transcripts UPF3-like isoform X2 [K14328]
  103945007: regulator of nonsense transcripts UPF3-like [K14328]
  103967624: regulator of nonsense transcripts UPF3-like isoform X1 [K14328]
  103939959: DEAD-box ATP-dependent RNA helicase 56-like [K12812; EC 5.6.2.7]
  103927444: DEAD-box ATP-dependent RNA helicase 56-like isoform X1 [K12812; EC 5.6.2.7]
  103946692: DEAD-box ATP-dependent RNA helicase 56 [K12812; EC 5.6.2.7]
  103955257: DEAD-box ATP-dependent RNA helicase 56-like [K12812; EC 5.6.2.7]
  103965576: DEAD-box ATP-dependent RNA helicase 56-like [K12812; EC 5.6.2.7]
  103954265: serine/arginine repetitive matrix protein 1-like isoform X1 [K13171]
  103964703: serine/arginine repetitive matrix protein 1-like isoform X1 [K13171]
  103944397: THO complex subunit 1 [K12878]
  103961040: THO complex subunit 2 [K12879]
  103950188: THO complex subunit 5B [K13174]
  103935576: THO complex subunit 7A-like [K13176]
  103934699: THO complex subunit 7A-like isoform X1 [K13176]
  103957997: THO complex subunit 7A-like [K13176]
  103958001: THO complex subunit 7A-like isoform X2 [K13176]
  103958046: THO complex subunit 7A-like [K13176]
  103940394: THO complex subunit 3 [K12880]
  103967585: THO complex subunit 3 [K12880]
